MapMan bin: Phytohormone action > signalling peptides > CRP (cysteine-rich-peptide) category > EPF/EPFL-peptide activity > EPF-peptide receptor (TMM)
Species: Physcomitrium patens
Database: MapMan bin assignment (PLAZA 5.0)
Identifier: 11.10.2.3.3
Parent bin: Phytohormone action > signalling peptides > CRP (cysteine-rich-peptide) category > EPF/EPFL-peptide activity

Genes assigned to this bin (4):
LOC112275654, LOC112279766, LOC112285415, Pp3c24_6450
